Organism: Nonomuraea terrae. Proteins placed by automatic annotation (unreviewed entries).

Sub-pathway: 5-aminolevulinate from L-glutamyl-tRNA(Glu)
Step 1 of 2: glutamyl-tRNA reductase (EC 1.2.1.70). Genes: hemA (E1286_03315, A0A4V2YNZ8)
  (S)-4-amino-5-oxopentanoate + tRNA(Glu) + NADP(+) = L-glutamyl-tRNA(Glu) + NADPH + H(+) [RHEA:12344]
Step 2 of 2: glutamate-1-semialdehyde 2,1-aminomutase (EC 5.4.3.8). Genes: hemL (E1286_03340, A0A4R4ZGW0)
  (S)-4-amino-5-oxopentanoate = 5-aminolevulinate [RHEA:14265]

Sub-pathway: coproporphyrinogen-III from 5-aminolevulinate
Step 1 of 4: porphobilinogen synthase (EC 4.2.1.24). Genes: hemB (E1286_03330, A0A4R4ZD08)
  2 5-aminolevulinate = porphobilinogen + 2 H2O + H(+) [RHEA:24064]
Step 4 of 4: uroporphyrinogen decarboxylase (EC 4.1.1.37). Genes: hemE (E1286_10045, A0A4R4Z231), hemE (E1286_01395, A0A4V2YP93)
  uroporphyrinogen III + 4 H(+) = coproporphyrinogen III + 4 CO2 [RHEA:19865]

Pathway: protoporphyrin-IX biosynthesis (porphyrin-containing compound metabolism) in Nonomuraea terrae.
